Organism: Sunxiuqinia dokdonensis. Proteins placed by automatic annotation (unreviewed entries).

Sub-pathway: agmatine from L-arginine
Step 1 of 1: arginine decarboxylase (EC 4.1.1.19). Genes: speA (NC99_07920, A0A0L8VD47)
  L-arginine + H(+) = agmatine + CO2 [RHEA:17641]

Pathway: agmatine biosynthesis (amine and polyamine biosynthesis) in Sunxiuqinia dokdonensis.
